Organism: Kushneria phosphatilytica. Proteins placed by automatic annotation (unreviewed entries).

Sub-pathway: 2-oxobutanoate from L-threonine
Step 1 of 1: threonine ammonia-lyase (EC 4.3.1.19). Genes: ilvA (FY550_00200, A0A1S1NP11)
  L-threonine = 2-oxobutanoate + NH4(+) [RHEA:22108]

Sub-pathway: L-isoleucine from 2-oxobutanoate
Step 1 of 4: acetolactate synthase (EC 2.2.1.6). Genes: ilvN (FY550_13640, A0A1S1NR29), FY550_13645 (A0A1S1NZS4)
  2 pyruvate + H(+) = (2S)-2-acetolactate + CO2 [RHEA:25249]
Step 2 of 4: ketol-acid reductoisomerase (NADP(+)) (EC 1.1.1.86); ketol-acid reductoisomerase [NAD(P)(+)] (EC 1.1.1.383). Genes: ilvC (FY550_13635, A0A1S1NXZ3)
  (2R)-2,3-dihydroxy-3-methylbutanoate + NADP(+) = (2S)-2-acetolactate + NADPH + H(+) [RHEA:22068]
  (2R,3R)-2,3-dihydroxy-3-methylpentanoate + NADP(+) = (S)-2-ethyl-2-hydroxy-3-oxobutanoate + NADPH + H(+) [RHEA:13493]
Step 3 of 4: dihydroxy-acid dehydratase (EC 4.2.1.9). Genes: ilvD (FY550_02255, A0A1S1NR52)
  (2R,3R)-2,3-dihydroxy-3-methylpentanoate = (S)-3-methyl-2-oxopentanoate + H2O [RHEA:27694]
  (2R)-2,3-dihydroxy-3-methylbutanoate = 3-methyl-2-oxobutanoate + H2O [RHEA:24809]
Step 4 of 4: branched-chain-amino-acid transaminase (EC 2.6.1.42). Genes: FY550_03155 (A0A1S1NS19)
  L-isoleucine + 2-oxoglutarate = (S)-3-methyl-2-oxopentanoate + L-glutamate [RHEA:24801]
  L-valine + 2-oxoglutarate = 3-methyl-2-oxobutanoate + L-glutamate [RHEA:24813]
  L-leucine + 2-oxoglutarate = 4-methyl-2-oxopentanoate + L-glutamate [RHEA:18321]

Pathway: L-isoleucine biosynthesis (amino-acid biosynthesis) in Kushneria phosphatilytica.
